Organism: Oreochromis niloticus. Proteins placed by automatic annotation (unreviewed entries).

Sub-pathway: serotonin from L-tryptophan
Step 1 of 2: tryptophan 5-monooxygenase (EC 1.14.16.4). Genes: TPH1 (I3J687), saal1 (I3JNE1), LOC100694382 (I3KPE7)
  (6R)-L-erythro-5,6,7,8-tetrahydrobiopterin + L-tryptophan + O2 = 5-hydroxy-L-tryptophan + (4aS,6R)-4a-hydroxy-L-erythro-5,6,7,8-tetrahydrobiopterin [RHEA:16709]

Pathway: serotonin biosynthesis (aromatic compound metabolism) in Oreochromis niloticus.
